Lipoprotein biosynthesis (signal peptide cleavage) in Streptomyces luteogriseus

Class: Protein modification. Proteins placed by automatic annotation (unreviewed entries).

Other members. Genes: lspA (BJ965_005728, A0A7W7GJ63)
